Regulon: Glyma.08G294000 targets (part 2 of 2)
Species: Glycine max
Database: PlantRegMap
Method: promoter scan with the factor's binding motif, no further support

Genes with the motif in their promoter, continued:
Glyma.10G201100, Glyma.10G203600, Glyma.10G214000, Glyma.10G218000, Glyma.10G219400, Glyma.10G222500, Glyma.10G223300, Glyma.10G231700, Glyma.10G234500, Glyma.10G235500, Glyma.10G236200, Glyma.10G242100, Glyma.10G253000, Glyma.10G254700, Glyma.10G259600, Glyma.10G263000, Glyma.10G264500, Glyma.10G265100, Glyma.10G266300, Glyma.10G267000, Glyma.10G267700, Glyma.10G271700, Glyma.10G274800, Glyma.10G275100, Glyma.10G275500,
Glyma.10G280300, Glyma.10G281500, Glyma.10G283500, Glyma.10G284000, Glyma.10G286500, Glyma.10G289100, Glyma.10G290800, Glyma.10G297500, Glyma.10G298000, Glyma.11G003900, Glyma.11G008600, Glyma.11G013600, Glyma.11G016500, Glyma.11G016600, Glyma.11G017900, Glyma.11G018000, Glyma.11G019700, Glyma.11G019800, Glyma.11G021700, Glyma.11G022800, Glyma.11G023000, Glyma.11G024000, Glyma.11G032300, Glyma.11G034000, Glyma.11G035500,
Glyma.11G035600, Glyma.11G043900, Glyma.11G045300, Glyma.11G045600, Glyma.11G047300, Glyma.11G052300, Glyma.11G054200, Glyma.11G054400, Glyma.11G054700, Glyma.11G063600, Glyma.11G063700, Glyma.11G077900, Glyma.11G080000, Glyma.11G081000, Glyma.11G081500, Glyma.11G083100, Glyma.11G091400, Glyma.11G092100, Glyma.11G097800, Glyma.11G099700, Glyma.11G103800, Glyma.11G105500, Glyma.11G105900, Glyma.11G112700, Glyma.11G116400,
Glyma.11G116500, Glyma.11G118100, Glyma.11G118300, Glyma.11G121900, Glyma.11G122700, Glyma.11G123000, Glyma.11G123200, Glyma.11G124900, Glyma.11G127600, Glyma.11G133800, Glyma.11G146900, Glyma.11G149900, Glyma.11G156900, Glyma.11G160100, Glyma.11G161200, Glyma.11G164600, Glyma.11G166600, Glyma.11G166800, Glyma.11G174100, Glyma.11G179200, Glyma.11G181600, Glyma.11G181900, Glyma.11G182400, Glyma.11G185200, Glyma.11G187100,
Glyma.11G189400, Glyma.11G191900, Glyma.11G193100, Glyma.11G193300, Glyma.11G199100, Glyma.11G204500, Glyma.11G205400, Glyma.11G216800, Glyma.11G219800, Glyma.11G222600, Glyma.11G236500, Glyma.11G239200, Glyma.11G243000, Glyma.11G243600, Glyma.11G246700, Glyma.12G013400, Glyma.12G013600, Glyma.12G018200, Glyma.12G023300, Glyma.12G023800, Glyma.12G025600, Glyma.12G026800, Glyma.12G030800, Glyma.12G033300, Glyma.12G034600,
Glyma.12G034700, Glyma.12G034900, Glyma.12G042100, Glyma.12G042200, Glyma.12G043700, Glyma.12G043900, Glyma.12G047800, Glyma.12G049500, Glyma.12G058000, Glyma.12G063000, Glyma.12G066300, Glyma.12G067300, Glyma.12G070400, Glyma.12G071300, Glyma.12G076700, Glyma.12G077200, Glyma.12G082000, Glyma.12G084900, Glyma.12G086200, Glyma.12G091300, Glyma.12G092600, Glyma.12G096700, Glyma.12G098700, Glyma.12G098900, Glyma.12G101000,
Glyma.12G101300, Glyma.12G101500, Glyma.12G104600, Glyma.12G105700, Glyma.12G106400, Glyma.12G119400, Glyma.12G125400, Glyma.12G126200, Glyma.12G127000, Glyma.12G128700, Glyma.12G130100, Glyma.12G130500, Glyma.12G133500, Glyma.12G135100, Glyma.12G135500, Glyma.12G136600, Glyma.12G139000, Glyma.12G147800, Glyma.12G150500, Glyma.12G156200, Glyma.12G157000, Glyma.12G164800, Glyma.12G165700, Glyma.12G166400, Glyma.12G167900,
Glyma.12G171700, Glyma.12G177600, Glyma.12G180100, Glyma.12G181500, Glyma.12G182400, Glyma.12G183600, Glyma.12G191700, Glyma.12G193800, Glyma.12G197400, Glyma.12G197600, Glyma.12G200700, Glyma.12G204000, Glyma.12G207700, Glyma.12G209100, Glyma.12G210400, Glyma.12G215300, Glyma.12G220500, Glyma.12G221500, Glyma.12G226100, Glyma.12G235800, Glyma.12G237200, Glyma.12G238900, Glyma.13G001400, Glyma.13G004300, Glyma.13G008700,
Glyma.13G008800, Glyma.13G008900, Glyma.13G009200, Glyma.13G010600, Glyma.13G011300, Glyma.13G012500, Glyma.13G012800, Glyma.13G013000, Glyma.13G015000, Glyma.13G015500, Glyma.13G015700, Glyma.13G016100, Glyma.13G016300, Glyma.13G017300, Glyma.13G021900, Glyma.13G022100, Glyma.13G023700, Glyma.13G023800, Glyma.13G024300, Glyma.13G029900, Glyma.13G030300, Glyma.13G032200, Glyma.13G039500, Glyma.13G043100, Glyma.13G046300,
Glyma.13G049500, Glyma.13G050000, Glyma.13G050100, Glyma.13G058200, Glyma.13G058800, Glyma.13G061500, Glyma.13G061800, Glyma.13G064300, Glyma.13G067200, Glyma.13G069000, Glyma.13G071500, Glyma.13G071800, Glyma.13G081400, Glyma.13G086600, Glyma.13G088700, Glyma.13G097800, Glyma.13G100400, Glyma.13G104300, Glyma.13G108900, Glyma.13G117700, Glyma.13G120600, Glyma.13G122100, Glyma.13G124600, Glyma.13G125200, Glyma.13G125600,
Glyma.13G127200, Glyma.13G127400, Glyma.13G128300, Glyma.13G132200, Glyma.13G133000, Glyma.13G133500, Glyma.13G134100, Glyma.13G137900, Glyma.13G141100, Glyma.13G143100, Glyma.13G143500, Glyma.13G145000, Glyma.13G147200, Glyma.13G148600, Glyma.13G149000, Glyma.13G149800, Glyma.13G150800, Glyma.13G151500, Glyma.13G152200, Glyma.13G161200, Glyma.13G161500, Glyma.13G161900, Glyma.13G171300, Glyma.13G171900, Glyma.13G176400,
Glyma.13G177600, Glyma.13G178400, Glyma.13G189600, Glyma.13G196100, Glyma.13G201300, Glyma.13G209700, Glyma.13G212000, Glyma.13G220600, Glyma.13G224600, Glyma.13G233200, Glyma.13G241800, Glyma.13G244200, Glyma.13G245000, Glyma.13G245500, Glyma.13G254400, Glyma.13G260900, Glyma.13G272000, Glyma.13G273300, Glyma.13G274800, Glyma.13G278100, Glyma.13G279900, Glyma.13G284100, Glyma.13G285600, Glyma.13G288300, Glyma.13G289100,
Glyma.13G291100, Glyma.13G293600, Glyma.13G299500, Glyma.13G300700, Glyma.13G302800, Glyma.13G304400, Glyma.13G314300, Glyma.13G317400, Glyma.13G321500, Glyma.13G326100, Glyma.13G327500, Glyma.13G344600, Glyma.13G345400, Glyma.13G348000, Glyma.13G348200, Glyma.13G355200, Glyma.13G355600, Glyma.13G358200, Glyma.13G360500, Glyma.13G362900, Glyma.13G366200, Glyma.13G367500, Glyma.13G369000, Glyma.13G369300, Glyma.13G372800,
Glyma.14G008500, Glyma.14G009100, Glyma.14G013400, Glyma.14G022700, Glyma.14G028100, Glyma.14G031000, Glyma.14G032200, Glyma.14G032300, Glyma.14G033600, Glyma.14G038200, Glyma.14G040500, Glyma.14G041800, Glyma.14G045300, Glyma.14G045400, Glyma.14G057200, Glyma.14G058600, Glyma.14G059100, Glyma.14G065500, Glyma.14G071300, Glyma.14G072800, Glyma.14G073100, Glyma.14G073300, Glyma.14G074600, Glyma.14G084300, Glyma.14G084500,
Glyma.14G086000, Glyma.14G086400, Glyma.14G093200, Glyma.14G103500, Glyma.14G108400, Glyma.14G111500, Glyma.14G112200, Glyma.14G117000, Glyma.14G121100, Glyma.14G122800, Glyma.14G123500, Glyma.14G125700, Glyma.14G126100, Glyma.14G126700, Glyma.14G129400, Glyma.14G131300, Glyma.14G131900, Glyma.14G142500, Glyma.14G152700, Glyma.14G154400, Glyma.14G156600, Glyma.14G157800, Glyma.14G159100, Glyma.14G159200, Glyma.14G167600,
Glyma.14G170300, Glyma.14G170800, Glyma.14G173200, Glyma.14G181900, Glyma.14G183000, Glyma.14G183100, Glyma.14G185000, Glyma.14G186500, Glyma.14G189300, Glyma.14G189900, Glyma.14G191900, Glyma.14G200400, Glyma.14G210600, Glyma.14G210700, Glyma.14G214100, Glyma.14G215700, Glyma.14G219700, Glyma.14G223600, Glyma.15G002400, Glyma.15G004800, Glyma.15G007200, Glyma.15G010900, Glyma.15G012700, Glyma.15G013400, Glyma.15G019000,
Glyma.15G027200, Glyma.15G029500, Glyma.15G030400, Glyma.15G031000, Glyma.15G037700, Glyma.15G037900, Glyma.15G040300, Glyma.15G046100, Glyma.15G049200, Glyma.15G051400, Glyma.15G053000, Glyma.15G055500, Glyma.15G057800, Glyma.15G059600, Glyma.15G061400, Glyma.15G063300, Glyma.15G066100, Glyma.15G068200, Glyma.15G068700, Glyma.15G071300, Glyma.15G074800, Glyma.15G080700, Glyma.15G081200, Glyma.15G081800, Glyma.15G082500,
Glyma.15G085400, Glyma.15G086800, Glyma.15G088900, Glyma.15G100700, Glyma.15G102100, Glyma.15G105100, Glyma.15G109400, Glyma.15G109800, Glyma.15G113200, Glyma.15G114000, Glyma.15G122500, Glyma.15G129100, Glyma.15G131600, Glyma.15G132500, Glyma.15G134900, Glyma.15G136800, Glyma.15G138100, Glyma.15G139600, Glyma.15G141200, Glyma.15G163300, Glyma.15G165300, Glyma.15G171100, Glyma.15G172600, Glyma.15G177100, Glyma.15G178900,
Glyma.15G179100, Glyma.15G181800, Glyma.15G182100, Glyma.15G185300, Glyma.15G185600, Glyma.15G185900, Glyma.15G188200, Glyma.15G189000, Glyma.15G189800, Glyma.15G193600, Glyma.15G202000, Glyma.15G203700, Glyma.15G207900, Glyma.15G213400, Glyma.15G215900, Glyma.15G222700, Glyma.15G227500, Glyma.15G240300, Glyma.15G241300, Glyma.15G254300, Glyma.15G254600, Glyma.15G256000, Glyma.15G269800, Glyma.15G269900, Glyma.15G271700,
Glyma.15G273200, Glyma.15G273700, Glyma.15G273900, Glyma.15G276000, Glyma.15G276700, Glyma.16G002200, Glyma.16G007200, Glyma.16G012600, Glyma.16G012900, Glyma.16G017400, Glyma.16G019200, Glyma.16G021700, Glyma.16G023400, Glyma.16G027500, Glyma.16G027800, Glyma.16G032500, Glyma.16G033700, Glyma.16G034400, Glyma.16G038300, Glyma.16G038900, Glyma.16G042700, Glyma.16G043200, Glyma.16G045300, Glyma.16G046700, Glyma.16G050100,
Glyma.16G054300, Glyma.16G055500, Glyma.16G055700, Glyma.16G056300, Glyma.16G057600, Glyma.16G065300, Glyma.16G076100, Glyma.16G080700, Glyma.16G081900, Glyma.16G089500, Glyma.16G092400, Glyma.16G093400, Glyma.16G095700, Glyma.16G095800, Glyma.16G098000, Glyma.16G098100, Glyma.16G100900, Glyma.16G102900, Glyma.16G107900, Glyma.16G108200, Glyma.16G111100, Glyma.16G116300, Glyma.16G120100, Glyma.16G120700, Glyma.16G121400,
Glyma.16G122300, Glyma.16G134400, Glyma.16G134900, Glyma.16G135400, Glyma.16G143100, Glyma.16G147600, Glyma.16G149100, Glyma.16G151800, Glyma.16G155200, Glyma.16G158800, Glyma.16G161700, Glyma.16G165600, Glyma.16G167100, Glyma.16G171000, Glyma.16G173200, Glyma.16G177300, Glyma.16G181500, Glyma.16G181800, Glyma.16G182100, Glyma.16G183900, Glyma.16G186000, Glyma.16G189000, Glyma.16G195000, Glyma.16G202400, Glyma.16G204400,
Glyma.16G209100, Glyma.16G209500, Glyma.16G211700, Glyma.16G214400, Glyma.16G214700, Glyma.16G217800, Glyma.16G218000, Glyma.16G221200, Glyma.17G006800, Glyma.17G010600, Glyma.17G016300, Glyma.17G023100, Glyma.17G029000, Glyma.17G029100, Glyma.17G034400, Glyma.17G037100, Glyma.17G040500, Glyma.17G042400, Glyma.17G048300, Glyma.17G053400, Glyma.17G057500, Glyma.17G058900, Glyma.17G059000, Glyma.17G059500, Glyma.17G064300,
Glyma.17G066100, Glyma.17G082900, Glyma.17G085500, Glyma.17G088400, Glyma.17G089300, Glyma.17G089900, Glyma.17G090100, Glyma.17G090700, Glyma.17G091900, Glyma.17G095100, Glyma.17G095300, Glyma.17G097700, Glyma.17G103300, Glyma.17G103700, Glyma.17G104000, Glyma.17G104900, Glyma.17G106400, Glyma.17G107300, Glyma.17G126400, Glyma.17G132000, Glyma.17G133200, Glyma.17G133700, Glyma.17G134300, Glyma.17G148500, Glyma.17G150100,
Glyma.17G155000, Glyma.17G158500, Glyma.17G164600, Glyma.17G168400, Glyma.17G175800, Glyma.17G177600, Glyma.17G179900, Glyma.17G186700, Glyma.17G188700, Glyma.17G190100, Glyma.17G192900, Glyma.17G194200, Glyma.17G200500, Glyma.17G202300, Glyma.17G202700, Glyma.17G208500, Glyma.17G211500, Glyma.17G213700, Glyma.17G215400, Glyma.17G218700, Glyma.17G219900, Glyma.17G222400, Glyma.17G223300, Glyma.17G225300, Glyma.17G233200,
Glyma.17G235800, Glyma.17G236300, Glyma.17G237500, Glyma.17G245500, Glyma.17G245600, Glyma.17G250700, Glyma.17G252300, Glyma.17G254600, Glyma.17G254900, Glyma.17G258700, Glyma.17G258800, Glyma.17G261300, Glyma.17G262000, Glyma.17G262100, Glyma.18G000400, Glyma.18G010500, Glyma.18G012500, Glyma.18G014100, Glyma.18G018600, Glyma.18G019700, Glyma.18G035000, Glyma.18G039800, Glyma.18G042200, Glyma.18G042900, Glyma.18G044600,
Glyma.18G046000, Glyma.18G050700, Glyma.18G061700, Glyma.18G065700, Glyma.18G069200, Glyma.18G069300, Glyma.18G069400, Glyma.18G069900, Glyma.18G074000, Glyma.18G074300, Glyma.18G078700, Glyma.18G079000, Glyma.18G080800, Glyma.18G081600, Glyma.18G085200, Glyma.18G085400, Glyma.18G086000, Glyma.18G092700, Glyma.18G093000, Glyma.18G093300, Glyma.18G096600, Glyma.18G100500, Glyma.18G103500, Glyma.18G104400, Glyma.18G108700,
Glyma.18G119100, Glyma.18G119900, Glyma.18G120000, Glyma.18G125700, Glyma.18G126700, Glyma.18G130300, Glyma.18G137600, Glyma.18G141200, Glyma.18G149700, Glyma.18G158900, Glyma.18G160200, Glyma.18G162300, Glyma.18G168000, Glyma.18G172600, Glyma.18G175300, Glyma.18G176400, Glyma.18G177100, Glyma.18G179600, Glyma.18G188800, Glyma.18G189900, Glyma.18G193000, Glyma.18G199300, Glyma.18G199500, Glyma.18G204100, Glyma.18G207800,
Glyma.18G210100, Glyma.18G211300, Glyma.18G211900, Glyma.18G212300, Glyma.18G213200, Glyma.18G214700, Glyma.18G219600, Glyma.18G220700, Glyma.18G223800, Glyma.18G224000, Glyma.18G225200, Glyma.18G228700, Glyma.18G232400, Glyma.18G232800, Glyma.18G234800, Glyma.18G235900, Glyma.18G239800, Glyma.18G241900, Glyma.18G243500, Glyma.18G245800, Glyma.18G247700, Glyma.18G248600, Glyma.18G250800, Glyma.18G252400, Glyma.18G260300,
Glyma.18G262800, Glyma.18G263600, Glyma.18G264200, Glyma.18G264600, Glyma.18G264700, Glyma.18G265100, Glyma.18G267200, Glyma.18G271400, Glyma.18G274900, Glyma.18G276400, Glyma.18G279500, Glyma.18G286700, Glyma.18G287300, Glyma.18G289600, Glyma.18G291100, Glyma.18G291200, Glyma.18G293300, Glyma.18G297500, Glyma.18G298200, Glyma.19G001500, Glyma.19G005000, Glyma.19G006900, Glyma.19G007200, Glyma.19G011400, Glyma.19G015300,
Glyma.19G017700, Glyma.19G020500, Glyma.19G022500, Glyma.19G024400, Glyma.19G026500, Glyma.19G046300, Glyma.19G050100, Glyma.19G051400, Glyma.19G052800, Glyma.19G054100, Glyma.19G054700, Glyma.19G062000, Glyma.19G062500, Glyma.19G065200, Glyma.19G068800, Glyma.19G075400, Glyma.19G075800, Glyma.19G076400, Glyma.19G078100, Glyma.19G078400, Glyma.19G083400, Glyma.19G084600, Glyma.19G095500, Glyma.19G097100, Glyma.19G099800,
Glyma.19G110900, Glyma.19G111200, Glyma.19G111800, Glyma.19G113300, Glyma.19G113600, Glyma.19G113700, Glyma.19G115100, Glyma.19G115900, Glyma.19G116200, Glyma.19G119300, Glyma.19G120900, Glyma.19G121600, Glyma.19G123200, Glyma.19G126400, Glyma.19G129600, Glyma.19G130300, Glyma.19G135200, Glyma.19G135600, Glyma.19G136100, Glyma.19G137200, Glyma.19G138400, Glyma.19G138600, Glyma.19G138800, Glyma.19G139700, Glyma.19G147200,
Glyma.19G148600, Glyma.19G148900, Glyma.19G153900, Glyma.19G156600, Glyma.19G157400, Glyma.19G158600, Glyma.19G161900, Glyma.19G163200, Glyma.19G164100, Glyma.19G166600, Glyma.19G168800, Glyma.19G170400, Glyma.19G175100, Glyma.19G176100, Glyma.19G176500, Glyma.19G177200, Glyma.19G177900, Glyma.19G178700, Glyma.19G182200, Glyma.19G182300, Glyma.19G185200, Glyma.19G186300, Glyma.19G186500, Glyma.19G187700, Glyma.19G189300,
Glyma.19G189400, Glyma.19G190400, Glyma.19G192200, Glyma.19G193700, Glyma.19G195000, Glyma.19G200600, Glyma.19G201400, Glyma.19G203500, Glyma.19G206800, Glyma.19G210300, Glyma.19G213400, Glyma.19G214000, Glyma.19G214500, Glyma.19G214900, Glyma.19G215300, Glyma.19G217000, Glyma.19G219100, Glyma.19G220600, Glyma.19G221300, Glyma.19G223700, Glyma.19G232000, Glyma.19G232300, Glyma.19G234000, Glyma.19G236100, Glyma.19G237000,
Glyma.19G238200, Glyma.19G238400, Glyma.19G242300, Glyma.19G242800, Glyma.19G244900, Glyma.19G245600, Glyma.19G253700, Glyma.19G259300, Glyma.19G260500, Glyma.20G014200, Glyma.20G014400, Glyma.20G018900, Glyma.20G021300, Glyma.20G021900, Glyma.20G022700, Glyma.20G031900, Glyma.20G038600, Glyma.20G041200, Glyma.20G046700, Glyma.20G048400, Glyma.20G048500, Glyma.20G051600, Glyma.20G052700, Glyma.20G058000, Glyma.20G058100,
Glyma.20G061800, Glyma.20G065400, Glyma.20G066700, Glyma.20G067300, Glyma.20G067700, Glyma.20G067800, Glyma.20G077200, Glyma.20G078100, Glyma.20G078300, Glyma.20G080600, Glyma.20G090300, Glyma.20G092000, Glyma.20G095900, Glyma.20G098400, Glyma.20G103200, Glyma.20G104400, Glyma.20G109100, Glyma.20G112300, Glyma.20G113800, Glyma.20G114300, Glyma.20G114700, Glyma.20G116000, Glyma.20G118600, Glyma.20G122900, Glyma.20G128100,
Glyma.20G131200, Glyma.20G146700, Glyma.20G147400, Glyma.20G148800, Glyma.20G152700, Glyma.20G158300, Glyma.20G162200, Glyma.20G164700, Glyma.20G164800, Glyma.20G166400, Glyma.20G169200, Glyma.20G170500, Glyma.20G172300, Glyma.20G179900, Glyma.20G183600, Glyma.20G184200, Glyma.20G188800, Glyma.20G189400, Glyma.20G189600, Glyma.20G190900, Glyma.20G193500, Glyma.20G194900, Glyma.20G200000, Glyma.20G203200, Glyma.20G204500,
Glyma.20G204700, Glyma.20G205500, Glyma.20G205800, Glyma.20G210500, Glyma.20G211900, Glyma.20G219900, Glyma.20G227900, Glyma.20G229300, Glyma.20G230700, Glyma.20G233000, Glyma.20G234500, Glyma.20G236800, Glyma.20G237900, Glyma.20G240900, Glyma.20G248100, Glyma.U009600, Glyma.U017500, Glyma.U018300, Glyma.U023000, Glyma.U025900, Glyma.U026100, Glyma.U029300, Glyma.U029400, Glyma.U036800, Glyma.U038100,
Glyma.U041100
